Organism: Gordonia sputi NBRC 100414. Proteins placed by automatic annotation (unreviewed entries).

Member: phosphatidylglycerol--prolipoprotein diacylglyceryl transferase (EC 2.5.1.145). Genes: lgt (GOSPT_129_00700, H5U6R4)
  L-cysteinyl-[prolipoprotein] + a 1,2-diacyl-sn-glycero-3-phospho-(1'-sn-glycerol) = an S-1,2-diacyl-sn-glyceryl-L-cysteinyl-[prolipoprotein] + sn-glycerol 1-phosphate + H(+) [RHEA:56712]

Pathway: lipoprotein biosynthesis (diacylglyceryl transfer) (protein modification) in Gordonia sputi NBRC 100414.
